Betaine biosynthesis via choline pathway in Nocardioides marinisabuli

Class: Amine and polyamine biosynthesis. Proteins placed by automatic annotation (unreviewed entries).

Sub-pathway: betaine aldehyde from choline (cytochrome c reductase route)
Step 1 of 1: choline dehydrogenase (EC 1.1.99.1). Genes: BKA08_000362 (A0A7Y9JQX4)
  choline + A = betaine aldehyde + AH2 [RHEA:17433]
